A KEGG organism pathway
Organism: Mucilaginibacter robiniae (Prokaryotes > Bacteria > Bacteroidota > Mucilaginibacter)
Derived from the reference map by orthology, which does not show that the pathway is active here.

## Reaction sequence 1
Step 1: D-Fructose 6-phosphate + D-Glyceraldehyde 3-phosphate <=> D-Erythrose 4-phosphate + D-Xylulose 5-phosphate (R01067, EC 2.2.1.1). Catalysed by transketolase: HH214_06610, HH214_06615, HH214_19585, HH214_19590.
Step 2: D-Erythrose 4-phosphate + D-Fructose 6-phosphate <=> Sedoheptulose 7-phosphate + D-Glyceraldehyde 3-phosphate. Sedoheptulose 7-phosphate + D-Glyceraldehyde 3-phosphate <=> D-Erythrose 4-phosphate + D-Fructose 6-phosphate (R08575, EC 2.2.1.2). Catalysed by transaldolase: fsa (HH214_06605).
Step 3: Sedoheptulose 7-phosphate + D-Glyceraldehyde 3-phosphate <=> D-Ribose 5-phosphate + D-Xylulose 5-phosphate (R01641, EC 2.2.1.1). Catalysed by transketolase: HH214_06610, HH214_06615, HH214_19585, HH214_19590.
Step 4: D-Xylulose 5-phosphate <=> D-Ribulose 5-phosphate. D-Ribulose 5-phosphate <=> D-Xylulose 5-phosphate (R01529, EC 5.1.3.1). Catalysed by ribulose-phosphate 3-epimerase: HH214_19085.
Step 5: D-Ribulose 5-phosphate <=> D-Ribose 5-phosphate. D-Ribose 5-phosphate <=> D-Ribulose 5-phosphate (R01056, EC 5.3.1.6). Catalysed by ribose 5-phosphate isomerase B: rpiB (HH214_12130).

## Reaction sequence 2 (genes listed for only part of it)
Step 1: beta-D-Glucose 6-phosphate => D-Glucono-1,5-lactone 6-phosphate. Reaction R02736 or R10907. No gene is listed for this step.
Step 2: D-Glucono-1,5-lactone 6-phosphate => 6-Phospho-D-gluconate. D-Glucono-1,5-lactone 6-phosphate + H2O <=> 6-Phospho-D-gluconate (R02035, EC 3.1.1.31). Catalysed by 6-phosphogluconolactonase: HH214_05450.
Step 3: 6-Phospho-D-gluconate => D-Ribulose 5-phosphate. Reaction R01528 or R10221. No gene is listed for this step.
Step 4: D-Ribulose 5-phosphate <=> D-Xylulose 5-phosphate. Reaction R01529 (HH214_19085), as in step 4 of reaction sequence 1.
Step 5: From the product of step 3: D-Ribulose 5-phosphate <=> D-Ribose 5-phosphate. Reaction R01056 (rpiB), as in step 5 of reaction sequence 1.
Step 6: D-Ribose 5-phosphate + D-Xylulose 5-phosphate <=> Sedoheptulose 7-phosphate + D-Glyceraldehyde 3-phosphate. Reaction R01641 (HH214_06610, HH214_06615, HH214_19585, HH214_19590), as in step 3 of reaction sequence 1.
Step 7: Sedoheptulose 7-phosphate + D-Glyceraldehyde 3-phosphate <=> D-Erythrose 4-phosphate + D-Fructose 6-phosphate. Reaction R08575 (fsa), as in step 2 of reaction sequence 1.
Step 8: D-Erythrose 4-phosphate + D-Xylulose 5-phosphate <=> D-Fructose 6-phosphate + D-Glyceraldehyde 3-phosphate. Reaction R01067 (HH214_06610, HH214_06615, HH214_19585, HH214_19590), as in step 1 of reaction sequence 1.
Step 9: D-Fructose 6-phosphate <=> alpha-D-Glucose 6-phosphate. alpha-D-Glucose 6-phosphate <=> D-Fructose 6-phosphate (R13199, EC 5.3.1.9). Catalysed by glucose-6-phosphate isomerase: pgi (HH214_07700).
Step 10: alpha-D-Glucose 6-phosphate <=> beta-D-Glucose 6-phosphate (R02739, EC 5.3.1.9). Catalysed by glucose-6-phosphate isomerase: pgi.

## Reaction sequence 3 (genes listed for only part of it)
Step 1: D-Ribulose 5-phosphate + Formaldehyde <=> D-arabino-Hex-3-ulose 6-phosphate. Reaction R05338. No gene is listed for this step.
Step 2: D-arabino-Hex-3-ulose 6-phosphate <=> D-Fructose 6-phosphate. Reaction R05339. No gene is listed for this step.
Step 3: D-Fructose 6-phosphate => D-Fructose 1,6-bisphosphate. ATP + D-Fructose 6-phosphate <=> ADP + D-Fructose 1,6-bisphosphate (R00756, EC 2.7.1.11). Catalysed by 6-phosphofructokinase 1: pfkA (HH214_15215); 6-phosphofructokinase 2: HH214_15305.
Step 4: D-Fructose 1,6-bisphosphate <=> D-Glyceraldehyde 3-phosphate. D-Fructose 1,6-bisphosphate <=> Glycerone phosphate + D-Glyceraldehyde 3-phosphate (R01068, EC 4.1.2.13). Catalysed by fructose-bisphosphate aldolase, class II: fbaA (HH214_00070); fructose-bisphosphate aldolase, class I: HH214_15310.

## Further reactions
- 2-Dehydro-3-deoxy-6-phospho-D-gluconate <=> D-Glyceraldehyde 3-phosphate + Pyruvate (R05605, EC 4.1.2.14). Catalysed by 2-dehydro-3-deoxyphosphogluconate aldolase / (4S)-4-hydroxy-2-oxoglutarate aldolase: HH214_02945.
- D-Ribose 5-phosphate <=> 5-Phospho-alpha-D-ribose 1-diphosphate. ATP + D-Ribose 5-phosphate <=> AMP + 5-Phospho-alpha-D-ribose 1-diphosphate (R01049, EC 2.7.6.1). Catalysed by ribose-phosphate pyrophosphokinase: HH214_15050.
- D-Glyceraldehyde 3-phosphate => 3-Phospho-D-glycerate. D-Glyceraldehyde 3-phosphate + NADP+ + H2O <=> 3-Phospho-D-glycerate + NADPH + H+ (R01058, EC 1.2.1.9). Catalysed by glyceraldehyde-3-phosphate dehydrogenase (NADP+): HH214_02935.
- D-Fructose 1,6-bisphosphate => D-Fructose 6-phosphate. D-Fructose 1,6-bisphosphate + H2O <=> D-Fructose 6-phosphate + Orthophosphate (R00762, EC 3.1.3.11). Catalysed by fructose-1,6-bisphosphatase I: fbp (HH214_01300), fbp (HH214_16230).
- alpha-D-Glucose 6-phosphate <=> beta-D-Fructose 6-phosphate (R02740, EC 5.3.1.9). Catalysed by glucose-6-phosphate isomerase: pgi.
- alpha-D-Ribose 1-phosphate <=> D-Ribose 5-phosphate (R01057, EC 5.4.2.2). Catalysed by phosphoglucomutase: HH214_10815.
- beta-D-Glucose <=> D-Glucono-1,5-lactone. beta-D-Glucose + NAD+ <=> D-Glucono-1,5-lactone + NADH + H+ (R01520, EC 1.1.1.47). Catalysed by glucose 1-dehydrogenase: HH214_06345.
- beta-D-Glucose <=> D-Glucono-1,5-lactone. beta-D-Glucose + NADP+ <=> D-Glucono-1,5-lactone + NADPH + H+ (R01521, EC 1.1.1.47). Catalysed by glucose 1-dehydrogenase: HH214_06345.

This pathway is Pentose phosphate pathway - Mucilaginibacter robiniae.
KEGG pathway mrob00030
Class: Metabolism > Carbohydrate metabolism

The pentose phosphate pathway is a process of glucose turnover that produces NADPH as reducing equivalents and pentoses as essential parts of nucleotides. There are two different phases in the pathway. One is irreversible oxidative phase in which glucose-6P is converted to ribulose-5P by oxidative decarboxylation, and NADPH is generated. The other is reversible non-oxidative phase in which phosphorylated sugars are interconverted to generate xylulose-5P, ribulose-5P, and ribose-5P. Phosphoribosyl pyrophosphate (PRPP) formed from ribose-5P is an activated compound used in the biosynthesis of histidine and purine/pyrimidine nucleotides. This pathway map also shows the Entner-Doudoroff pathway where 6-P-gluconate is dehydrated and then cleaved into pyruvate and glyceraldehyde-3P.

## Modules complete in this genome
- PRPP biosynthesis, ribose-5P => PRPP (M00005)
- Pentose phosphate pathway, non-oxidative phase, fructose-6P => ribose-5P (M00007)
